TRNA-queuosine biosynthesis in Pedobacter hartonius

Class: tRNA modification. Proteins placed by automatic annotation (unreviewed entries).

Member: tRNA-guanosine(34) preQ1 transglycosylase (EC 2.4.2.29). Genes: tgt (SAMN05443550_101431, A0A1H3WXI5)
  7-aminomethyl-7-carbaguanine + guanosine(34) in tRNA = 7-aminomethyl-7-carbaguanosine(34) in tRNA + guanine [RHEA:24104]
Member: S-adenosylmethionine:tRNA ribosyltransferase-isomerase (EC 2.4.99.17). Genes: queA (SAMN05443550_104320, A0A1H4D4T0)
  7-aminomethyl-7-carbaguanosine(34) in tRNA + S-adenosyl-L-methionine = epoxyqueuosine(34) in tRNA + adenine + L-methionine + 2 H(+) [RHEA:32155]
Member: epoxyqueuosine reductase (EC 1.17.99.6). Genes: queG (SAMN05443550_112140, A0A1H4H2U8)
  epoxyqueuosine(34) in tRNA + AH2 = queuosine(34) in tRNA + A + H2O [RHEA:32159]
